One subsystem of EMBL GEMs Leptospira alstonii GWTS 1, a genome-scale metabolic model of Leptospira alstonii GWTS 1: 3 reactions and 2 genes.
The model file names no subsystems; reactions are grouped by the subsystem or pathway that their identifiers have in BiGG, VMH, KEGG or MetaCyc, so a group may be only a fragment of its pathway.

1. L-2,3,4,5-tetrahydrodipicolinate N2-acetyltransferase, EC 2.3.1.89
   Acetyl-CoA + H2O + 2,3,4,5-Tetrahydrodipicolinate => CoA + N-Acetyl-L-2-amino-6-oxopimelate  (cytosol)
   Genes: WP_069606911.1

2. E N-acetyl-L,L-diaminopimelate aminotransferase, EC 2.6.1.-
   L-Glutamate + N-Acetyl-L-2-amino-6-oxopimelate <=> 2-Oxoglutarate + N6-Acetyl-LL-2,6-diaminoheptanedioate  (cytosol)
   Genes: WP_069607245.1

3. N-acetyl-L,L-diaminopimelate deacetylase, EC 3.5.1.47
   H2O + N6-Acetyl-LL-2,6-diaminoheptanedioate <=> LL-2,6-Diaminoheptanedioate + Acetate  (cytosol)

Genes: WP_069607245.1, WP_069606911.1

Subsystem: Lysine biosynthesis